Thiamine diphosphate biosynthesis in Algoriphagus iocasae

Class: Cofactor biosynthesis. Proteins placed by automatic annotation (unreviewed entries).

Sub-pathway: thiamine diphosphate from thiamine phosphate
Step 1 of 1: thiamine-phosphate kinase (EC 2.7.4.16). Genes: thiL (FHS59_000772, A0A841MI86)
  thiamine phosphate + ATP = thiamine diphosphate + ADP [RHEA:15913]
